Gluconeogenesis in Blastomonas ursincola

Class: Carbohydrate biosynthesis. Proteins placed by automatic annotation (unreviewed entries).

Member: glucose-6-phosphate isomerase (EC 5.3.1.9). Genes: pgi (FG486_00275, A0A7V8RA90)
  alpha-D-glucose 6-phosphate = beta-D-fructose 6-phosphate [RHEA:11816]
Member: triose-phosphate isomerase (EC 5.3.1.1). Genes: tpiA (FG486_13650, A0A7V8RF94)
  D-glyceraldehyde 3-phosphate = dihydroxyacetone phosphate [RHEA:18585]
Member: phosphoenolpyruvate carboxykinase (ATP) (EC 4.1.1.49). Genes: pckA (FG486_01205, A0A7V8RAM6)
  oxaloacetate + ATP = phosphoenolpyruvate + ADP + CO2 [RHEA:18617]
